octaprenyl diphosphate biosynthesis

Organism: Solanum pennellii
Source: SpennelliiCyc enzyme list, placed on PMN pathways by enzyme name (computationally predicted pathway/genome database)

Steps:
1. (2E,6E)-farnesyl diphosphate + 5 3-methylbut-3-en-1-yl diphosphate => all-trans-octaprenyl diphosphate + 5 diphosphate (EC 2.5.1.90; RXN-8992)
   enzyme: all-trans-octaprenyl-diphosphate synthase, encoded by Sopen07g030260

Genes (1): Sopen07g030260

Identifier: PWY-5783
Pathway class: All-trans Polyprenyl Diphosphate Biosynthesis
Linked pathways: all-trans-octaprenyl diphosphate -> demethylmenaquinol-8 biosynthesis I; (2E,6E)-farnesyl diphosphate -> trans, trans-farnesyl diphosphate biosynthesis; all-trans-octaprenyl diphosphate -> demethylmenaquinol-8 biosynthesis I -> ubiquinol-8 biosynthesis (early decarboxylation)
Evidence in the reference record: experimental

Summary (from the reference record of this pathway):
In this pathway multiple units of isopentenyl diphosphate (IPP) undergo a series of polymerizations to form a polyisoprenoid chain.

The sequential addition of isoprenyl units to (2E,6E)-farnesyl diphosphate is performed by polyprenyl diphosphate synthase enzymes such as the Escherichia coli enzyme octaprenyl diphosphate synthase.

Additional isoprenoid units are added to a maximal length that is determined by the specific enzyme. Most organisms generate polyprenyl chains of predominantly one length. Once completed, the polyprenyl chain is incorporated into other molecules, such as quinones. The enzyme that attaches the polyprenyl chain to the quinone precursor molecule does not have a preference towards a particular length. Thus, the length of the polyprenyl chain in the mature quinone molecule is determined by the predominant polyprenyl diphosphate synthase enzyme of the organism.

In most organisms there is one type of a predominant quinone, with a specific polyprenyl chain length. However, most organisms also have minor amounts of quinones with a different polyprenyl chain length. Quinones containing chains of 8 prenyl units are found in all kingdoms of life. They are particularly common among the Archaea (in the form of menaquinone-8) and the Enterobacteriaceae. For a review detailing the distribution of polyprenyl chain length in different bacteria, see [PMID 7022156].

In Escherichia coli K-12 the initial addition of two isoprenyl units to form (2E,6E)-farnesyl diphosphate is catalyzed by geranyl diphosphate synthase / farnesyl diphosphate synthase, encoded by ispA. Additional isoprenoid units are added sequentially to a maximal length of 8 units by octaprenyl diphosphate synthase, encoded by ispB.
